Proteasomal Pup-dependent pathway in Bifidobacterium magnum

Class: Protein degradation. Proteins placed by automatic annotation (unreviewed entries).

Other members. Genes: BMAGN_0666 (A0A087BCP3)
